Zosma18g00970 targets
Zostera marina, PlantRegMap

Method: promoter scan with the factor's binding motif, no further support

Genes with the motif in their promoter (701):
Zosma101g00040, Zosma101g00250, Zosma101g00270, Zosma101g00290, Zosma101g00730, Zosma101g00820, Zosma1024g00010, Zosma102g00210, Zosma103g00770, Zosma103g00780, Zosma104g00190, Zosma105g00040, Zosma105g00360, Zosma106g00180, Zosma106g00190, Zosma106g00340, Zosma107g00150, Zosma107g00430, Zosma108g00330, Zosma109g00060, Zosma109g00070, Zosma109g00080, Zosma10g00310, Zosma10g00370, Zosma10g00440,
Zosma10g00640, Zosma10g01510, Zosma110g00130, Zosma111g00100, Zosma111g00170, Zosma111g00180, Zosma112g00060, Zosma112g00070, Zosma112g00260, Zosma113g00180, Zosma114g00280, Zosma114g00750, Zosma114g00760, Zosma114g00830, Zosma114g00890, Zosma114g00990, Zosma116g00700, Zosma117g00150, Zosma117g00370, Zosma117g00660, Zosma118g00120, Zosma118g00290, Zosma118g00440, Zosma119g00010, Zosma11g00070,
Zosma11g00200, Zosma11g00360, Zosma11g00390, Zosma11g00790, Zosma11g00900, Zosma11g01030, Zosma120g00090, Zosma121g00630, Zosma122g00170, Zosma122g00210, Zosma122g00230, Zosma122g00420, Zosma122g00470, Zosma122g00650, Zosma123g00050, Zosma123g00550, Zosma125g00260, Zosma125g00550, Zosma126g00070, Zosma127g00050, Zosma128g00100, Zosma128g00110, Zosma128g00260, Zosma129g00220, Zosma129g00290,
Zosma13167g00010, Zosma133g00100, Zosma133g00370, Zosma133g00590, Zosma133g00640, Zosma133g00710, Zosma133g00770, Zosma135g00110, Zosma135g00270, Zosma135g00280, Zosma135g00330, Zosma135g00550, Zosma136g00130, Zosma136g00200, Zosma136g00250, Zosma137g00220, Zosma137g00240, Zosma137g00310, Zosma137g00500, Zosma139g00250, Zosma13g00180, Zosma13g00540, Zosma13g00600, Zosma13g00720, Zosma13g00970,
Zosma13g01020, Zosma13g01030, Zosma13g01130, Zosma13g01290, Zosma144g00300, Zosma144g00360, Zosma146g00070, Zosma146g00100, Zosma146g00110, Zosma146g00280, Zosma146g00730, Zosma14g00140, Zosma14g00710, Zosma14g00840, Zosma14g01040, Zosma14g01400, Zosma14g01660, Zosma150g00110, Zosma150g00330, Zosma152g00200, Zosma154g00210, Zosma154g00260, Zosma154g00340, Zosma154g00490, Zosma156g00220,
Zosma156g00260, Zosma156g00270, Zosma156g00320, Zosma158g00120, Zosma15g01050, Zosma15g01120, Zosma15g01200, Zosma15g01250, Zosma15g01480, Zosma15g01490, Zosma160g00270, Zosma160g00370, Zosma161g00490, Zosma161g00510, Zosma161g00620, Zosma162g00150, Zosma162g00240, Zosma162g00710, Zosma163g00180, Zosma164g00200, Zosma164g00210, Zosma164g00220, Zosma165g00110, Zosma165g00220, Zosma166g00180,
Zosma166g00190, Zosma166g00260, Zosma166g00500, Zosma166g00570, Zosma167g00170, Zosma169g00470, Zosma16g00160, Zosma16g00630, Zosma16g00900, Zosma16g00930, Zosma16g01000, Zosma16g01130, Zosma170g00220, Zosma170g00250, Zosma171g00130, Zosma171g00180, Zosma171g00190, Zosma171g00200, Zosma171g00560, Zosma172g00090, Zosma173g00090, Zosma173g00130, Zosma174g00250, Zosma174g00360, Zosma174g00400,
Zosma175g00300, Zosma175g00320, Zosma177g00050, Zosma177g00350, Zosma178g00260, Zosma178g00550, Zosma179g00180, Zosma17g00030, Zosma17g00140, Zosma17g00210, Zosma17g00670, Zosma17g00940, Zosma17g01110, Zosma17g01120, Zosma180g00060, Zosma180g00190, Zosma182g00050, Zosma183g00380, Zosma184g00190, Zosma185g00550, Zosma189g00030, Zosma189g00130, Zosma189g00350, Zosma189g00380, Zosma189g00390,
Zosma18g01310, Zosma193g00190, Zosma194g00250, Zosma196g00110, Zosma196g00230, Zosma196g00470, Zosma19g00440, Zosma19g00710, Zosma19g00720, Zosma19g01180, Zosma19g01350, Zosma19g01470, Zosma1g00240, Zosma1g01250, Zosma1g01840, Zosma1g01850, Zosma1g02120, Zosma1g02690, Zosma1g03570, Zosma1g03870, Zosma1g03890, Zosma201g00140, Zosma202g00130, Zosma202g00500, Zosma202g00550,
Zosma203g00070, Zosma203g00180, Zosma203g00270, Zosma206g00150, Zosma207g00140, Zosma207g00150, Zosma207g00310, Zosma208g00290, Zosma209g00160, Zosma209g00310, Zosma20g00410, Zosma20g00730, Zosma20g00740, Zosma20g01040, Zosma211g00150, Zosma214g00440, Zosma215g00120, Zosma215g00190, Zosma215g00300, Zosma215g00410, Zosma216g00050, Zosma218g00070, Zosma218g00180, Zosma21g00110, Zosma21g00150,
Zosma21g00260, Zosma21g00270, Zosma21g00870, Zosma221g00190, Zosma221g00220, Zosma221g00230, Zosma221g00280, Zosma222g00040, Zosma222g00050, Zosma222g00060, Zosma222g00100, Zosma224g00120, Zosma224g00390, Zosma225g00200, Zosma225g00250, Zosma226g00010, Zosma228g00030, Zosma228g00040, Zosma22g00100, Zosma22g00130, Zosma22g00540, Zosma22g00920, Zosma22g01190, Zosma22g01350, Zosma22g01480,
Zosma230g00130, Zosma231g00130, Zosma239g00230, Zosma240g00220, Zosma240g00260, Zosma241g00330, Zosma241g00390, Zosma243g00090, Zosma246g00130, Zosma248g00130, Zosma249g00140, Zosma249g00150, Zosma249g00200, Zosma24g00290, Zosma24g00450, Zosma24g00910, Zosma251g00110, Zosma251g00120, Zosma252g00190, Zosma252g00240, Zosma255g00050, Zosma258g00240, Zosma259g00160, Zosma259g00170, Zosma25g00310,
Zosma25g00360, Zosma25g00380, Zosma25g00950, Zosma25g01390, Zosma25g01570, Zosma261g00090, Zosma264g00280, Zosma264g00290, Zosma267g00290, Zosma268g00170, Zosma26g00160, Zosma26g00750, Zosma26g01040, Zosma26g01450, Zosma26g01460, Zosma270g00020, Zosma271g00030, Zosma271g00270, Zosma272g00060, Zosma277g00090, Zosma277g00100, Zosma277g00140, Zosma277g00190, Zosma278g00190, Zosma278g00210,
Zosma27g00630, Zosma281g00050, Zosma281g00090, Zosma281g00170, Zosma282g00050, Zosma283g00100, Zosma283g00110, Zosma283g00180, Zosma288g00080, Zosma288g00110, Zosma289g00300, Zosma289g00310, Zosma289g00400, Zosma28g00020, Zosma28g00200, Zosma296g00040, Zosma29g00180, Zosma29g01200, Zosma29g01410, Zosma29g01530, Zosma29g01540, Zosma29g01550, Zosma2g00160, Zosma2g00490, Zosma2g00550,
Zosma2g00610, Zosma2g01030, Zosma2g01560, Zosma2g01760, Zosma2g01970, Zosma2g02260, Zosma2g02270, Zosma2g02460, Zosma2g02540, Zosma2g02580, Zosma2g03150, Zosma2g03690, Zosma304g00140, Zosma307g00040, Zosma307g00180, Zosma307g00190, Zosma30g00160, Zosma30g00170, Zosma30g00340, Zosma30g00880, Zosma30g01200, Zosma310g00150, Zosma312g00020, Zosma313g00160, Zosma313g00290,
Zosma314g00090, Zosma314g00190, Zosma317g00070, Zosma31g00600, Zosma31g00910, Zosma31g01110, Zosma323g00040, Zosma323g00130, Zosma324g00120, Zosma32g00260, Zosma32g00840, Zosma32g00850, Zosma338g00010, Zosma33g00130, Zosma33g00140, Zosma33g00230, Zosma33g00460, Zosma33g00530, Zosma33g00540, Zosma33g00550, Zosma33g00970, Zosma340g00130, Zosma343g00030, Zosma345g00030, Zosma345g00040,
Zosma345g00230, Zosma34g00810, Zosma34g00890, Zosma34g01320, Zosma351g00190, Zosma35g00110, Zosma35g00130, Zosma35g00330, Zosma35g00400, Zosma35g00470, Zosma35g00640, Zosma35g00650, Zosma361g00090, Zosma367g00110, Zosma36g00260, Zosma373g00070, Zosma373g00080, Zosma376g00070, Zosma37g00200, Zosma37g00280, Zosma37g00540, Zosma37g00550, Zosma37g01350, Zosma37g01360, Zosma386g00020,
Zosma386g00030, Zosma38g00210, Zosma38g00240, Zosma38g00300, Zosma38g00720, Zosma38g00920, Zosma38g00960, Zosma38g01100, Zosma390g00060, Zosma391g00060, Zosma392g00010, Zosma3972g00010, Zosma3g00160, Zosma3g00270, Zosma3g00690, Zosma3g01480, Zosma3g02000, Zosma400g00020, Zosma400g00040, Zosma400g00070, Zosma408g00090, Zosma40g00160, Zosma40g00440, Zosma40g00540, Zosma415g00040,
Zosma415g00050, Zosma41g00480, Zosma41g00510, Zosma425g00200, Zosma427g00080, Zosma427g00150, Zosma427g00160, Zosma42g00010, Zosma42g01030, Zosma42g01070, Zosma42g01210, Zosma42g01310, Zosma438g00030, Zosma43g00140, Zosma43g00290, Zosma43g00300, Zosma43g00750, Zosma43g00760, Zosma446g00090, Zosma446g00120, Zosma44g00350, Zosma44g00680, Zosma44g00690, Zosma44g01090, Zosma44g01420,
Zosma44g01630, Zosma452g00090, Zosma45g00340, Zosma467g00200, Zosma46g00400, Zosma46g00410, Zosma46g00660, Zosma474g00030, Zosma475g00030, Zosma47g00320, Zosma486g00140, Zosma487g00050, Zosma487g00100, Zosma48g00090, Zosma48g00100, Zosma48g00340, Zosma48g00780, Zosma495g00070, Zosma49g00450, Zosma49g00840, Zosma49g00980, Zosma49g00990, Zosma49g01090, Zosma4g00090, Zosma4g00370,
Zosma4g00390, Zosma4g00760, Zosma4g00770, Zosma4g00780, Zosma4g00840, Zosma4g00990, Zosma4g01460, Zosma4g01920, Zosma4g02160, Zosma506g00050, Zosma51g00300, Zosma524g00040, Zosma52g00110, Zosma52g00150, Zosma52g00870, Zosma52g00940, Zosma52g00970, Zosma52g01230, Zosma52g01350, Zosma53g00280, Zosma53g00790, Zosma542g00010, Zosma545g00040, Zosma545g00050, Zosma54g00400,
Zosma54g00410, Zosma54g00420, Zosma54g00510, Zosma54g00640, Zosma54g00720, Zosma54g00840, Zosma55g00020, Zosma55g00140, Zosma55g00380, Zosma56g00080, Zosma56g00950, Zosma56g01050, Zosma56g01230, Zosma56g01260, Zosma56g01570, Zosma57g00480, Zosma57g00500, Zosma57g00690, Zosma58g00720, Zosma58g00730, Zosma58g00780, Zosma59g00200, Zosma59g00610, Zosma59g00620, Zosma5g00100,
Zosma5g00210, Zosma5g00750, Zosma5g01420, Zosma5g01700, Zosma5g01710, Zosma5g01810, Zosma5g01820, Zosma5g02300, Zosma5g02310, Zosma5g02720, Zosma5g02730, Zosma60g00330, Zosma60g00380, Zosma60g00610, Zosma60g00620, Zosma61g00050, Zosma61g00170, Zosma64g00340, Zosma64g00910, Zosma65g00150, Zosma66g00620, Zosma68g00200, Zosma68g00340, Zosma69g00030, Zosma69g00070,
Zosma69g00080, Zosma69g00100, Zosma69g00860, Zosma69g00940, Zosma69g00950, Zosma69g00990, Zosma69g01020, Zosma6g00080, Zosma6g00670, Zosma6g01160, Zosma6g01260, Zosma6g01720, Zosma6g01940, Zosma6g01970, Zosma6g02040, Zosma70g00150, Zosma70g00490, Zosma70g00560, Zosma70g00690, Zosma71g00390, Zosma72g00750, Zosma72g00790, Zosma74g00400, Zosma74g00410, Zosma74g00790,
Zosma74g00810, Zosma74g00820, Zosma75g00050, Zosma75g00740, Zosma76g00140, Zosma76g00280, Zosma76g00390, Zosma76g00640, Zosma76g00730, Zosma76g00770, Zosma77g00090, Zosma77g00140, Zosma77g00220, Zosma78g00010, Zosma78g00520, Zosma78g00900, Zosma79g00190, Zosma79g00540, Zosma7g00320, Zosma7g00570, Zosma7g00670, Zosma7g00790, Zosma7g01350, Zosma7g01380, Zosma7g01520,
Zosma80g00220, Zosma80g00350, Zosma80g00380, Zosma80g00490, Zosma81g00110, Zosma81g00190, Zosma81g00290, Zosma81g00360, Zosma81g00400, Zosma81g00600, Zosma81g00630, Zosma81g00960, Zosma81g01000, Zosma81g01040, Zosma81g01080, Zosma81g01160, Zosma82g00060, Zosma82g00070, Zosma82g00320, Zosma82g00410, Zosma82g00690, Zosma82g00950, Zosma83g00260, Zosma83g00590, Zosma84g00170,
Zosma84g00370, Zosma84g00460, Zosma84g00470, Zosma84g00490, Zosma85g00510, Zosma85g00890, Zosma85g01210, Zosma86g00320, Zosma87g00770, Zosma88g00090, Zosma88g00110, Zosma88g00140, Zosma88g00380, Zosma88g00440, Zosma88g00740, Zosma89g00010, Zosma89g00590, Zosma89g01110, Zosma8g00250, Zosma8g00360, Zosma8g01140, Zosma8g01500, Zosma8g01630, Zosma91g00400, Zosma91g00540,
Zosma91g00560, Zosma91g00750, Zosma92g00020, Zosma92g00060, Zosma92g00390, Zosma93g00220, Zosma93g00980, Zosma94g00460, Zosma94g00470, Zosma95g00030, Zosma96g00050, Zosma97g00120, Zosma97g00820, Zosma98g00150, Zosma98g00170, Zosma98g00270, Zosma9971g00010, Zosma99g00110, Zosma99g00440, Zosma99g00820, Zosma99g00830, Zosma9g00160, Zosma9g00170, Zosma9g00820, Zosma9g01260,
Zosma9g01650
